A KEGG organism pathway
Organism: Flavobacterium plurextorum (Prokaryotes > Bacteria > Bacteroidota > Flavobacterium)
The steps and any description are KEGG's general ones. This genome's genes are matched to them by orthology.

## Reaction sequence 1 (genes listed for only part of it)
Step 1: GTP => Formamidopyrimidine nucleoside triphosphate. GTP + H2O <=> Formamidopyrimidine nucleoside triphosphate (R00428, EC 3.5.4.16). Catalysed by GTP cyclohydrolase IA: folE (NLG42_11830).
Step 2: Formamidopyrimidine nucleoside triphosphate => 2,5-Diaminopyrimidine nucleoside triphosphate. Formamidopyrimidine nucleoside triphosphate + H2O <=> 2,5-Diaminopyrimidine nucleoside triphosphate + Formate (R05046, EC 3.5.4.16). Catalysed by GTP cyclohydrolase IA: folE.
Step 3: 2,5-Diaminopyrimidine nucleoside triphosphate <=> 2,5-Diamino-6-(5'-triphosphoryl-3',4'-trihydroxy-2'-oxopentyl)-amino-4-oxopyrimidine (R05048, EC 3.5.4.16). Catalysed by GTP cyclohydrolase IA: folE.
Step 4: 2,5-Diamino-6-(5'-triphosphoryl-3',4'-trihydroxy-2'-oxopentyl)-amino-4-oxopyrimidine => 7,8-Dihydroneopterin 3'-triphosphate. 7,8-Dihydroneopterin 3'-triphosphate + H2O <=> 2,5-Diamino-6-(5'-triphosphoryl-3',4'-trihydroxy-2'-oxopentyl)-amino-4-oxopyrimidine (R04639, EC 3.5.4.16). Catalysed by GTP cyclohydrolase IA: folE.
Step 5: 7,8-Dihydroneopterin 3'-triphosphate => Dihydroneopterin phosphate. Reaction R04638. No gene is listed for this step.
Step 6: Dihydroneopterin phosphate => 7,8-Dihydroneopterin. Reaction R04621. No gene is listed for this step.
  Alternative to steps 5-6: 7,8-Dihydroneopterin 3'-triphosphate => 7,8-Dihydroneopterin. 7,8-Dihydroneopterin 3'-triphosphate + 3 H2O <=> 7,8-Dihydroneopterin + 3 Orthophosphate (R04620, EC 3.1.3.1). Catalysed by alkaline phosphatase: NLG42_20520, NLG42_16270; alkaline phosphatase D: NLG42_14035, NLG42_15320.
Step 7: 7,8-Dihydroneopterin => 6-(Hydroxymethyl)-7,8-dihydropterin. 7,8-Dihydroneopterin <=> Glycolaldehyde + 6-(Hydroxymethyl)-7,8-dihydropterin (R03504, EC 4.1.2.25). Catalysed by 7,8-dihydroneopterin aldolase/epimerase/oxygenase: folB (NLG42_04685).
Step 8: 6-(Hydroxymethyl)-7,8-dihydropterin => 6-Hydroxymethyl-7,8-dihydropterin diphosphate. Reaction R03503. No gene is listed for this step.
Step 9: From the product of step 7: 6-(Hydroxymethyl)-7,8-dihydropterin => Dihydropteroate. 6-(Hydroxymethyl)-7,8-dihydropterin + 4-Aminobenzoate <=> Dihydropteroate + H2O (R03066, EC 2.5.1.15). Catalysed by dihydropteroate synthase: folP (NLG42_14585).
Step 10: From the product of step 8: 6-Hydroxymethyl-7,8-dihydropterin diphosphate => Dihydropteroate. 6-Hydroxymethyl-7,8-dihydropterin diphosphate + 4-Aminobenzoate <=> Diphosphate + Dihydropteroate (R03067, EC 2.5.1.15). Catalysed by dihydropteroate synthase: folP.
Step 11: Dihydropteroate => Dihydrofolate. ATP + Dihydropteroate + L-Glutamate <=> ADP + Orthophosphate + Dihydrofolate (R02237, EC 6.3.2.12, 6.3.2.17). Catalysed by dihydrofolate synthase / folylpolyglutamate synthase: NLG42_02155.
Step 12: Dihydrofolate <=> Tetrahydrofolate. Tetrahydrofolate + NAD+ <=> Dihydrofolate + NADH + H+ (R00936, EC 1.5.1.3). Catalysed by dihydrofolate reductase: NLG42_07050. Alternatively: Tetrahydrofolate + NADP+ <=> Dihydrofolate + NADPH + H+ (R00939, EC 1.5.1.3). Catalysed by dihydrofolate reductase: NLG42_07050.

## Reaction sequence 2 (genes listed for only part of it)
Step 1: GTP => Formamidopyrimidine nucleoside triphosphate. Reaction R00428 (folE), as in step 1 of reaction sequence 1.
Step 2: Formamidopyrimidine nucleoside triphosphate => 2,5-Diaminopyrimidine nucleoside triphosphate. Reaction R05046 (folE), as in step 2 of reaction sequence 1.
Step 3: 2,5-Diaminopyrimidine nucleoside triphosphate => 2,5-Diamino-6-(5'-triphosphoryl-3',4'-trihydroxy-2'-oxopentyl)-amino-4-oxopyrimidine. Reaction R05048 (folE), as in step 3 of reaction sequence 1.
Step 4: 2,5-Diamino-6-(5'-triphosphoryl-3',4'-trihydroxy-2'-oxopentyl)-amino-4-oxopyrimidine => 7,8-Dihydroneopterin 3'-triphosphate. Reaction R04639 (folE), as in step 4 of reaction sequence 1.
Step 5: 7,8-Dihydroneopterin 3'-triphosphate => 6-Carboxy-5,6,7,8-tetrahydropterin. 7,8-Dihydroneopterin 3'-triphosphate + H2O <=> 6-Carboxy-5,6,7,8-tetrahydropterin + Acetaldehyde + Triphosphate (R09959, EC 4.1.2.50). Catalysed by 6-pyruvoyltetrahydropterin/6-carboxytetrahydropterin synthase: NLG42_01325, NLG42_02875.
Step 6: 6-Carboxy-5,6,7,8-tetrahydropterin => 7-Carboxy-7-carbaguanine. 6-Carboxy-5,6,7,8-tetrahydropterin <=> 7-Carboxy-7-carbaguanine + Ammonia (R10002, EC 4.3.99.3). Catalysed by 7-carboxy-7-deazaguanine synthase: NLG42_02315.
Step 7: 7-Carboxy-7-carbaguanine => 7-Cyano-7-carbaguanine. Reaction R09978. No gene is listed for this step.
Step 8: 7-Cyano-7-carbaguanine => 7-Aminomethyl-7-carbaguanine. Reaction R07605. No gene is listed for this step.

## Further reactions
  GTP => 2,5-Diamino-6-(5-phospho-D-ribosylamino)pyrimidin-4(3H)-one. GTP + 4 H2O <=> Formate + 2,5-Diamino-6-(5-phospho-D-ribosylamino)pyrimidin-4(3H)-one + 2 Orthophosphate (R00425, EC 3.5.4.25). Catalysed by GTP cyclohydrolase II: ribA (NLG42_21930); 3,4-dihydroxy 2-butanone 4-phosphate synthase / GTP cyclohydrolase II: ribB (NLG42_10820).
  7,8-Dihydroneopterin 3'-triphosphate => 6-Pyruvoyltetrahydropterin. 7,8-Dihydroneopterin 3'-triphosphate <=> 6-Pyruvoyltetrahydropterin + Triphosphate (R04286, EC 4.2.3.12). Catalysed by 6-pyruvoyltetrahydropterin/6-carboxytetrahydropterin synthase: NLG42_01325, NLG42_02875.
  GTP => (8S)-3',8-Cyclo-7,8-dihydroguanosine 5'-triphosphate. GTP + S-Adenosyl-L-methionine + Reduced acceptor <=> (8S)-3',8-Cyclo-7,8-dihydroguanosine 5'-triphosphate + 5'-Deoxyadenosine + L-Methionine + Acceptor (R09394, EC 4.1.99.22). Catalysed by GTP 3',8-cyclase: moaA (NLG42_22270).
  Precursor Z => Molybdopterin. Precursor Z + 2 Thiocarboxy-[sulfur-carrier protein] <=> Molybdopterin + 2 Sulfur-carrier protein (R09395, EC 2.8.1.12). Catalysed by molybdopterin synthase catalytic subunit: NLG42_22280.
  Adenylated molybdopterin => Molybdoenzyme molybdenum cofactor. Adenylated molybdopterin + Molybdate <=> Molybdoenzyme molybdenum cofactor + AMP + H2O (R09735, EC 2.10.1.1). Catalysed by molybdopterin molybdotransferase: NLG42_22305.
  7,8-Dihydroneopterin => 7,8-Dihydroxanthopterin. 7,8-Dihydroneopterin + Oxygen <=> 7,8-Dihydroxanthopterin + Formate + Glycolaldehyde (R11037, EC 1.13.11.81). Catalysed by 7,8-dihydroneopterin aldolase/epimerase/oxygenase: folB.
  7,8-Dihydroneopterin <=> 7,8-Dihydromonapterin (R11073, EC 5.1.99.8). Catalysed by 7,8-dihydroneopterin aldolase/epimerase/oxygenase: folB.
  Dihydrofolate <=> Folate. Dihydrofolate + NAD+ <=> Folate + NADH + H+ (R02235, EC 1.5.1.3). Catalysed by dihydrofolate reductase: NLG42_07050.
  Folate => Tetrahydrofolate. Tetrahydrofolate + 2 NAD+ <=> Folate + 2 NADH + 2 H+ (R00937, EC 1.5.1.3). Catalysed by dihydrofolate reductase: NLG42_07050.
  Tetrahydrofolate <=> THF-L-glutamate. ATP + Tetrahydrofolate + L-Glutamate <=> ADP + Orthophosphate + THF-L-glutamate (R00942, EC 6.3.2.17). Catalysed by dihydrofolate synthase / folylpolyglutamate synthase: NLG42_02155.
  Folate => Tetrahydrofolate. Tetrahydrofolate + 2 NADP+ <=> Folate + 2 NADPH + 2 H+ (R00940, EC 1.5.1.3). Catalysed by dihydrofolate reductase: NLG42_07050.
  Dihydrofolate <=> Folate. Dihydrofolate + NADP+ <=> Folate + NADPH + H+ (R02236, EC 1.5.1.3). Catalysed by dihydrofolate reductase: NLG42_07050.
  Tetrahydrobiopterin => 4a-Hydroxytetrahydrobiopterin. L-Phenylalanine + Tetrahydrobiopterin + Oxygen <=> L-Tyrosine + 4a-Hydroxytetrahydrobiopterin (R07211, EC 1.14.16.1). Catalysed by phenylalanine-4-hydroxylase: NLG42_09830.
  7,8-Dihydrobiopterin => Tetrahydrobiopterin. Tetrahydrobiopterin + NADP+ <=> 7,8-Dihydrobiopterin + NADPH + H+ (R11765, EC 1.5.1.3). Catalysed by dihydrofolate reductase: NLG42_07050.
  Molybdoenzyme molybdenum cofactor => Guanylyl molybdenum cofactor. Molybdoenzyme molybdenum cofactor + GTP <=> Guanylyl molybdenum cofactor + Diphosphate (R11581, EC 2.7.7.77). Catalysed by molybdenum cofactor guanylyltransferase: NLG42_22300.
  Chorismate => 4-Amino-4-deoxychorismate. Chorismate + L-Glutamine <=> 4-Amino-4-deoxychorismate + L-Glutamate (R01716, EC 2.6.1.85). Catalysed by para-aminobenzoate synthetase component I: NLG42_10980.
  THF-polyglutamate <=> THF-polyglutamate. ATP + THF-polyglutamate(n) + L-Glutamate <=> ADP + Orthophosphate + THF-polyglutamate(n+1) (R04241, EC 6.3.2.17). Catalysed by dihydrofolate synthase / folylpolyglutamate synthase: NLG42_02155.

Name of this pathway: Folate biosynthesis - Flavobacterium plurextorum
KEGG pathway fplu00790
Class: Metabolism > Metabolism of cofactors and vitamins
